L-tyrosine biosynthesis in Mangrovibacter phragmitis

Class: Amino-acid biosynthesis. Proteins placed by automatic annotation (unreviewed entries).

Sub-pathway: (4-hydroxyphenyl)pyruvate from prephenate (NAD(+) route)
Step 1 of 1: prephenate dehydrogenase (EC 1.3.1.12); chorismate mutase (EC 5.4.99.5). Genes: tyrA (A9B99_15205, A0A1B7KYS7)
  prephenate + NAD(+) = 3-(4-hydroxyphenyl)pyruvate + CO2 + NADH [RHEA:13869]
  chorismate = prephenate [RHEA:13897]
